A KEGG organism pathway
Organism: Globicephala melas (long-finned pilot whale) (Eukaryotes > Animals > Mammals > Artiodactyla)
Genes are placed on KEGG's reference pathway by orthology. The organism may not use every step.

## Interactions and regulation (reference wiring, genes placed by orthology)
  Calcium cation activates PRKCA/PRKCB/PRKCG.
  Acetylcholine activates CHRM2, CHRM4, CHRNA7, CHRM1/CHRM3/CHRM5, CHRM5, CHRM3, CHRM1 and CHRNA7 group (CHRNA7, CHRNA4, CHRNB2, CHRNA3, CHRNB4, CHRNA6).
  CHRM2 activates GNAI1 group (GNAI1, GNAI2, GNAI3, GNAO1, GNB1, GNB2, GNB4, GNB5, GNG3, GNG4, GNG5, GNG7, GNG8, GNG10, GNG12, GNG14, GNG13, GNGT2, 115853693 [GNG11], 115853512 [GNGT1]).
  GNAI1 group inhibits CACNA1A/CACNA1B.
  CHRM4 activates GNAI1 group.
  CHRM1 activates GNAQ/GNA11.
  GNAQ/GNA11 activates PLCB3 group (PLCB3, PLCB2, PLCB4, PLCB1).
  PLCB3 group activates D-myo-Inositol 1,4,5-trisphosphate and Diacylglycerol.
  Diacylglycerol activates PRKCA/PRKCB/PRKCG.
  D-myo-Inositol 1,4,5-trisphosphate activates ITPR1/ITPR2.
  CHRM3 activates GNAQ/GNA11.
  CHRM5 activates GNAQ/GNA11.
  GNAI1 group activates KCNJ3/KCNJ6 and PIK3CG/PIK3R5/PIK3R6.
  GNAI1 group inhibits ADCY1 group (ADCY1, ADCY2, ADCY3, ADCY4, ADCY5, ADCY6, ADCY7, ADCY8, ADCY9).
  PIK3CG/PIK3R5/PIK3R6 indirectly activates HRAS/KRAS/NRAS.
  HRAS/KRAS/NRAS indirectly activates MAP2K1.
  MAP2K1 activates MAPK1/MAPK3 by phosphorylation.
  MAPK1/MAPK3 activates FOS.
  ADCY1 group activates 3',5'-Cyclic AMP.
  3',5'-Cyclic AMP activates PRKACB/PRKACA.
  PRKACB/PRKACA activates Sodium cation/Calcium cation.
  PRKACB/PRKACA activates ADCY1 group.
  PRKACB/PRKACA indirectly activates MAPK1/MAPK3.
  Sodium cation/Calcium cation activates CAMK2A group (CAMK2A, CAMK2G, CAMK2D, CAMK2B, CAMK4) and FYN.
  FYN activates PIK3CA group (PIK3CA, PIK3CB, PIK3CD, PIK3R1, PIK3R3, PIK3R2).
  PIK3CA group activates AKT3/AKT2/AKT1 by phosphorylation.
  AKT3/AKT2/AKT1 activates BCL2.
  CAMK2A group indirectly activates MAPK1/MAPK3.
  MAPK1/MAPK3 indirectly activates CREB1 group (CREB1, ATF4, CREB3L4, CREB3L2, CREB3L1, CREB3L3, CREB3, CREB5).
  CHRNA7 group activates 115863861 [JAK2].
  115863861 [JAK2] activates PIK3CA group.

## Genes
  CHAT (115847619): choline O-acetyltransferase [K00623; EC 2.3.1.6]
  PIK3CA (115856680): (RefSeq) phosphatidylinositol 4,5-bisphosphate 3-kinase catalytic subunit alpha isoform [K00922; EC 2.7.1.153]
  PIK3CB (115862047): (RefSeq) phosphatidylinositol 4,5-bisphosphate 3-kinase catalytic subunit beta isoform isoform X1 [K00922; EC 2.7.1.153]
  PIK3CD (115864996): (RefSeq) phosphatidylinositol 4,5-bisphosphate 3-kinase catalytic subunit delta isoform isoform X1 [K00922; EC 2.7.1.153]
  ACHE (115861363): acetylcholinesterase [K01049; EC 3.1.1.7]
  BCL2 (115859314): apoptosis regulator Bcl-2 [K02161]
  PIK3R1 (115846155): (RefSeq) phosphatidylinositol 3-kinase regulatory subunit alpha isoform X1 [K02649]
  PIK3R3 (115860360): (RefSeq) phosphatidylinositol 3-kinase regulatory subunit gamma isoform X1 [K02649]
  PIK3R2 (115865378): (RefSeq) phosphatidylinositol 3-kinase regulatory subunit beta isoform X1 [K02649]
  PRKCA (115842743): (RefSeq) protein kinase C alpha type [K02677; EC 2.7.11.13]
  HRAS (115849552): (RefSeq) GTPase HRas isoform X1 [K02833]
  CHRM1 (115840366): muscarinic acetylcholine receptor M1 [K04129]
  CHRM2 (115851719): muscarinic acetylcholine receptor M2 [K04130]
  CHRM3 (115845728): muscarinic acetylcholine receptor M3 [K04131]
  CHRM4 (115857493): muscarinic acetylcholine receptor M4 [K04132]
  CHRM5 (115845898): muscarinic acetylcholine receptor M5 [K04133]
  CACNA1A (115865532): voltage-dependent calcium channel P/Q type alpha-1A [K04344]
  PRKACB (115858306): protein kinase A [K04345; EC 2.7.11.11]
  PRKACA (115865255): protein kinase A [K04345; EC 2.7.11.11]
  GNG12 (115858246): guanine nucleotide-binding protein G(I)/G(S)/G(O) subunit gamma-12 [K04347]
  GNG14 (115865304): guanine nucleotide-binding protein G(I)/G(S)/G(O) subunit gamma-12 [K04347]
  MAP2K1 (115862891): mitogen-activated protein kinase kinase 1 [K04368; EC 2.7.12.2]
  MAPK1 (115841907): mitogen-activated protein kinase 1/3 [K04371; EC 2.7.11.24]
  MAPK3 (115861165): mitogen-activated protein kinase 1/3 [K04371; EC 2.7.11.24]
  ATF4 (115852776): cyclic AMP-dependent transcription factor ATF-4 [K04374]
  FOS (115839720): (RefSeq) protein c-Fos [K04379]
  115863861: Janus kinase 2 [K04447; EC 2.7.10.2]
  AKT3 (115859512): RAC serine/threonine-protein kinase [K04456; EC 2.7.11.1]
  AKT2 (115862431): RAC serine/threonine-protein kinase [K04456; EC 2.7.11.1]
  AKT1 (115867161): RAC serine/threonine-protein kinase [K04456; EC 2.7.11.1]
  CAMK2A (115840758): calcium/calmodulin-dependent protein kinase (CaM kinase) II [K04515; EC 2.7.11.17]
  CAMK2G (115856389): calcium/calmodulin-dependent protein kinase (CaM kinase) II [K04515; EC 2.7.11.17]
  CAMK2D (115857192): calcium/calmodulin-dependent protein kinase (CaM kinase) II [K04515; EC 2.7.11.17]
  CAMK2B (115860938): calcium/calmodulin-dependent protein kinase (CaM kinase) II [K04515; EC 2.7.11.17]
  GNAO1 (115847844): guanine nucleotide-binding protein G(o) subunit alpha [K04534]
  GNB1 (115865985): guanine nucleotide-binding protein G(I)/G(S)/G(T) subunit beta-1 [K04536]
  GNB2 (115846800): guanine nucleotide-binding protein G(I)/G(S)/G(T) subunit beta-2 [K04537]
  GNB4 (115856659): guanine nucleotide-binding protein subunit beta-4 [K04538]
  GNB5 (115864751): guanine nucleotide-binding protein subunit beta-5 [K04539]
  GNG3 (115840632): guanine nucleotide-binding protein G(I)/G(S)/G(O) subunit gamma-3 [K04540]
  GNG4 (115843514): guanine nucleotide-binding protein G(I)/G(S)/G(O) subunit gamma-4 [K04541]
  GNG5 (115858310): guanine nucleotide-binding protein G(I)/G(S)/G(O) subunit gamma-5 [K04542]
  GNG7 (115846726): guanine nucleotide-binding protein G(I)/G(S)/G(O) subunit gamma-7 [K04543]
  GNG8 (115862262): guanine nucleotide-binding protein G(I)/G(S)/G(O) subunit gamma-8 [K04544]
  GNG10 (115854589): guanine nucleotide-binding protein G(I)/G(S)/G(O) subunit gamma-10 [K04545]
  115853693: guanine nucleotide-binding protein G(I)/G(S)/G(O) subunit gamma-11 [K04546]
  GNG13 (115861461): guanine nucleotide-binding protein G(I)/G(S)/G(O) subunit gamma-13 [K04547]
  115853512: guanine nucleotide-binding protein G(T) subunit gamma-T1 [K04548]
  GNGT2 (115843661): guanine nucleotide-binding protein G(I)/G(S)/G(O) subunit gamma-T2 [K04549]
  GNAI1 (115840856): guanine nucleotide-binding protein G(i) subunit alpha [K04630]
  GNAI2 (115858889): guanine nucleotide-binding protein G(i) subunit alpha [K04630]
  GNAI3 (115859697): guanine nucleotide-binding protein G(i) subunit alpha [K04630]
  GNAQ (115863786): guanine nucleotide-binding protein G(q) subunit alpha [K04634]
  GNA11 (115846684): guanine nucleotide-binding protein subunit alpha-11 [K04635]
  CHRNA3 (115862747): nicotinic acetylcholine receptor alpha-3 [K04805]
  CHRNA4 (115844481): nicotinic acetylcholine receptor alpha-4 [K04806]
  CHRNA6 (115840915): nicotinic acetylcholine receptor alpha-6 [K04808]
  CHRNA7 (115862733): nicotinic acetylcholine receptor alpha-7 [K04809]
  CHRNB2 (115844748): nicotinic acetylcholine receptor beta-2 [K04813]
  CHRNB4 (115862934): nicotinic acetylcholine receptor beta-4 [K04815]
  CACNA1B (115842847): voltage-dependent calcium channel N type alpha-1B [K04849]
  CACNA1C (115841104): voltage-dependent calcium channel L type alpha-1C [K04850]
  CACNA1D (115858982): voltage-dependent calcium channel L type alpha-1D [K04851]
  CACNA1F (115847133): voltage-dependent calcium channel L type alpha-1F [K04853]
  CACNA1S (115845968): voltage-dependent calcium channel L type alpha-1S [K04857]
  KCNQ1 (115840390): potassium voltage-gated channel KQT-like subfamily member 1 [K04926]
  KCNQ2 (115844455): potassium voltage-gated channel KQT-like subfamily member 2 [K04927]
  KCNQ3 (115863410): potassium voltage-gated channel KQT-like subfamily member 3 [K04928]
  KCNQ4 (115859087): potassium voltage-gated channel KQT-like subfamily member 4 [K04929]
  ITPR1 (115859112): inositol 1,4,5-triphosphate receptor type 1 [K04958]
  ITPR2 (115839157): inositol 1,4,5-triphosphate receptor type 2 [K04959]
  KCNJ2 (115842775): potassium inwardly-rectifying channel subfamily J member 2 [K04996]
  KCNJ3 (115851046): potassium inwardly-rectifying channel subfamily J member 3 [K04997]
  KCNJ6 (115865870): potassium inwardly-rectifying channel subfamily J member 6 [K05000]
  KCNJ12 (115855721): potassium inwardly-rectifying channel subfamily J member 12/18 [K05005]
  KCNJ14 (115862216): potassium inwardly-rectifying channel subfamily J member 14 [K05007]
  FYN (115866915): (RefSeq) tyrosine-protein kinase Fyn [K05703; EC 2.7.10.2]
  PLCB3 (115840589): (RefSeq) 1-phosphatidylinositol 4,5-bisphosphate phosphodiesterase beta-3 [K05858; EC 3.1.4.11]
  PLCB2 (115845249): (RefSeq) 1-phosphatidylinositol 4,5-bisphosphate phosphodiesterase beta-2 isoform X1 [K05858; EC 3.1.4.11]
  PLCB4 (115861605): (RefSeq) 1-phosphatidylinositol 4,5-bisphosphate phosphodiesterase beta-4 isoform X1 [K05858; EC 3.1.4.11]
  PLCB1 (115861608): (RefSeq) 1-phosphatidylinositol 4,5-bisphosphate phosphodiesterase beta-1 isoform X1 [K05858; EC 3.1.4.11]
  CAMK4 (115860252): calcium/calmodulin-dependent protein kinase IV [K05869; EC 2.7.11.17]
  CREB1 (115851483): cyclic AMP-responsive element-binding protein 1 [K05870]
  KRAS (115839163): (RefSeq) GTPase KRas isoform X2 [K07827]
  NRAS (115859783): (RefSeq) GTPase NRas [K07828]
  ADCY1 (115860958): adenylate cyclase 1 [K08041; EC 4.6.1.1]
  ADCY2 (115853197): adenylate cyclase 2 [K08042; EC 4.6.1.1]
  ADCY3 (115854254): adenylate cyclase 3 [K08043; EC 4.6.1.1]
  ADCY4 (115852165): adenylate cyclase 4 [K08044; EC 4.6.1.1]
  ADCY5 (115854405): adenylate cyclase 5 [K08045; EC 4.6.1.1]
  ADCY6 (115841380): adenylate cyclase 6 [K08046; EC 4.6.1.1]
  ADCY7 (115840303): adenylate cyclase 7 [K08047; EC 4.6.1.1]
  ADCY8 (115863242): adenylate cyclase 8 [K08048; EC 4.6.1.1]
  ADCY9 (115848149): adenylate cyclase 9 [K08049; EC 4.6.1.1]
  CREB5 (115853780): cyclic AMP-responsive element-binding protein 5 [K09047]
  CREB3L4 (115844587): cyclic AMP-responsive element-binding protein 3 [K09048]
  CREB3L2 (115851727): cyclic AMP-responsive element-binding protein 3 [K09048]
  CREB3L1 (115857496): cyclic AMP-responsive element-binding protein 3 [K09048]
  CREB3L3 (115865034): cyclic AMP-responsive element-binding protein 3 [K09048]
  CREB3 (115867833): cyclic AMP-responsive element-binding protein 3 [K09048]
  SLC5A7 (115846378): solute carrier family 5 (high affinity choline transporter), member 7 [K14387]
  SLC18A3 (115847615): MFS transporter, DHA1 family, solute carrier family 18 (vesicular acetylcholine transporter), member A3 [K14636]
  PRKCB (115861107): classical protein kinase C beta type [K19662; EC 2.7.11.13]
  PRKCG (115847731): classical protein kinase C gamma type [K19663; EC 2.7.11.13]
  PIK3CG (115840901): (RefSeq) phosphatidylinositol 4,5-bisphosphate 3-kinase catalytic subunit gamma isoform isoform X1 [K21289; EC 2.7.1.153]
  PIK3R5 (115855832): (RefSeq) phosphoinositide 3-kinase regulatory subunit 5 isoform X1 [K21290]
  PIK3R6 (115855833): (RefSeq) phosphoinositide 3-kinase regulatory subunit 6 isoform X1 [K21290]

Name of this pathway: Cholinergic synapse - Globicephala melas (long-finned pilot whale)
KEGG pathway gmf04725
Class: Organismal Systems > Nervous system
